Organism: Carboxydothermus islandicus. Proteins placed by automatic annotation (unreviewed entries).

Sub-pathway: sirohydrochlorin from precorrin-2
Step 1 of 1: precorrin-2 dehydrogenase (EC 1.3.1.76). Genes: ciss_23690 (A0A1L8D5E5)
  precorrin-2 + NAD(+) = sirohydrochlorin + NADH + 2 H(+) [RHEA:15613]

Pathway: siroheme biosynthesis (porphyrin-containing compound metabolism) in Carboxydothermus islandicus.
